L-proline biosynthesis in Saccharicrinis carchari

Class: Amino-acid biosynthesis. Proteins placed by automatic annotation (unreviewed entries).

Sub-pathway: L-glutamate 5-semialdehyde from L-glutamate
Step 1 of 2: glutamate 5-kinase (EC 2.7.2.11). Genes: proB (SAMN06265379_102298, A0A521C140)
  L-glutamate + ATP = L-glutamyl 5-phosphate + ADP [RHEA:14877]
Step 2 of 2: glutamate-5-semialdehyde dehydrogenase (EC 1.2.1.41). Genes: proA (SAMN06265379_102299, A0A521C1E7)
  L-glutamate 5-semialdehyde + phosphate + NADP(+) = L-glutamyl 5-phosphate + NADPH + H(+) [RHEA:19541]

Sub-pathway: L-proline from L-glutamate 5-semialdehyde
Step 1 of 1: pyrroline-5-carboxylate reductase (EC 1.5.1.2). Genes: proC (SAMN06265379_102297, A0A521C1C9)
  L-proline + NAD(+) = (S)-1-pyrroline-5-carboxylate + NADH + 2 H(+) [RHEA:14105]
  L-proline + NADP(+) = (S)-1-pyrroline-5-carboxylate + NADPH + 2 H(+) [RHEA:14109]

Not placed at a step:
Other members. Genes: SAMN06265379_10723 (A0A521DZR0)
